Organism: Oryza sativa Kitaake
Source: MapMan bin assignment (PLAZA 5.0)

Genes assigned to this bin (3):
- OsKitaake06g135100
- OsKitaake02g311100
- OsKitaake08g205100

MapMan bin: Protein biosynthesis > ribosome biogenesis > large ribosomal subunit (LSU) > LSU proteome > component RPL31
Identifier: 17.1.2.1.32
Parent bin: Protein biosynthesis > ribosome biogenesis > large ribosomal subunit (LSU) > LSU proteome
